# Glycine Biosynthesis (SMP0390426)

Organism: Aeromonas media WS
Category: Metabolite Pathway / Metabolic
Propagated by homology from SMP0000828

## Compounds and other labels in the diagram
5,10-Methylene-THF; Glycine; Hydrogen Ion; L-Serine; Sodium; Tetrahydrofolic acid; Water

## Description
Glycine biosynthesis is dependent on L-serine. L-serine is enters the cell through transporters (serine / threonine:H+ symporter TdcC, serine/threonine: Na symporter , serine:H+ symporter SdaC) and then proceeds through reversible reaction with a tetrahydrofolic acid through a serine hydroxymethyltransferase enzyme in order to produce glycine, 5,10-methylene tetrahydrofolate and water. 5,10-methylene tetrahydrofolate is a major source of one-carbon units used in other metabolic pathways.